L-histidine biosynthesis in Mogibacterium kristiansenii

Class: Amino-acid biosynthesis. Proteins placed by automatic annotation (unreviewed entries).

Sub-pathway: L-histidine from 5-phospho-alpha-D-ribose 1-diphosphate
Step 1 of 9: ATP phosphoribosyltransferase (EC 2.4.2.17). Genes: hisG (FYJ65_00670, A0A6N7XG37)
  1-(5-phospho-beta-D-ribosyl)-ATP + diphosphate = 5-phospho-alpha-D-ribose 1-diphosphate + ATP [RHEA:18473]
Step 3 of 9: phosphoribosyl-AMP cyclohydrolase (EC 3.5.4.19); phosphoribosyl-ATP diphosphatase (EC 3.6.1.31). Genes: hisI (FYJ65_00705, A0A6N7XJU4)
  1-(5-phospho-beta-D-ribosyl)-5'-AMP + H2O = 1-(5-phospho-beta-D-ribosyl)-5-[(5-phospho-beta-D-ribosylamino)methylideneamino]imidazole-4-carboxamide [RHEA:20049]
  1-(5-phospho-beta-D-ribosyl)-ATP + H2O = 1-(5-phospho-beta-D-ribosyl)-5'-AMP + diphosphate + H(+) [RHEA:22828]
Step 4 of 9: 1-(5-phosphoribosyl)-5-[(5-phosphoribosylamino)methylideneamino]imidazole-4-carboxamide isomerase (EC 5.3.1.16). Genes: hisA (FYJ65_00695, A0A6N7XIV8)
  1-(5-phospho-beta-D-ribosyl)-5-[(5-phospho-beta-D-ribosylamino)methylideneamino]imidazole-4-carboxamide = 5-[(5-phospho-1-deoxy-D-ribulos-1-ylimino)methylamino]-1-(5-phospho-beta-D-ribosyl)imidazole-4-carboxamide [RHEA:15469]
Step 5 of 9: imidazole glycerol-phosphate synthase (EC 4.3.2.10). Genes: hisF (FYJ65_00700, A0A6N7X2Z6)
  5-[(5-phospho-1-deoxy-D-ribulos-1-ylimino)methylamino]-1-(5-phospho-beta-D-ribosyl)imidazole-4-carboxamide + L-glutamine = D-erythro-1-(imidazol-4-yl)glycerol 3-phosphate + 5-amino-1-(5-phospho-beta-D-ribosyl)imidazole-4-carboxamide + L-glutamate + H(+) [RHEA:24793]
Step 5 of 9: imidazole glycerol-phosphate synthase (EC 4.3.2.10); glutaminase (EC 3.5.1.2). Genes: hisH (FYJ65_00690, A0A6N7XF61)
  5-[(5-phospho-1-deoxy-D-ribulos-1-ylimino)methylamino]-1-(5-phospho-beta-D-ribosyl)imidazole-4-carboxamide + L-glutamine = D-erythro-1-(imidazol-4-yl)glycerol 3-phosphate + 5-amino-1-(5-phospho-beta-D-ribosyl)imidazole-4-carboxamide + L-glutamate + H(+) [RHEA:24793]
  L-glutamine + H2O = L-glutamate + NH4(+) [RHEA:15889]
Step 6 of 9: imidazoleglycerol-phosphate dehydratase (EC 4.2.1.19). Genes: hisB (FYJ65_00685, A0A6N7X2I7)
  D-erythro-1-(imidazol-4-yl)glycerol 3-phosphate = 3-(imidazol-4-yl)-2-oxopropyl phosphate + H2O [RHEA:11040]
Step 7 of 9: histidinol-phosphate transaminase (EC 2.6.1.9). Genes: hisC (FYJ65_00680, A0A6N7XIV0)
  L-histidinol phosphate + 2-oxoglutarate = 3-(imidazol-4-yl)-2-oxopropyl phosphate + L-glutamate [RHEA:23744]
Step 8 of 9: histidinol-phosphatase (EC 3.1.3.15). Genes: FYJ65_00710 (A0A6N7X2X6)
  L-histidinol phosphate + H2O = L-histidinol + phosphate [RHEA:14465]
Step 9 of 9: histidinol dehydrogenase (EC 1.1.1.23). Genes: hisD (FYJ65_00675, A0A6N7XIG8)
  L-histidinol + 2 NAD(+) + H2O = L-histidine + 2 NADH + 3 H(+) [RHEA:20641]
